A KEGG organism pathway
Organism: Vulpes vulpes (red fox) (Eukaryotes > Animals > Mammals > Carnivora)
Projected from a reference pathway through KEGG orthologs, so not all of it need apply to this organism.

## Interactions and regulation (reference wiring, genes placed by orthology)
  Key: -> activation, -| inhibition, => induced expression, =| repressed expression, --- binding, -+- dissociation, ..> indirect effect, -/- lost interaction, ... state change.
  112908688 [CSNK1E] phosphorylates PER2
  PER2 -> the complex of 112908688 [CSNK1E] + PER2
  the complex of 112908688 [CSNK1E] + PER2 ... the complex of 112908688 [CSNK1E] + PER2
  the complex of 112908688 [CSNK1E] + PER2 ... the complex of 112908688 [CSNK1E] + PER2
  the complex of 112908688 [CSNK1E] + PER2 -| the complex of BMAL1 + CLOCK
  the complex of BMAL1 + CLOCK => PER2; HLF
  HLF => CLOCK; BMAL1
  the complex of LSM12 + ATXN2L/ATXN2 -> PER2 (indirect effect)

## Genes
  CLOCK (112923720): circadian locomoter output cycles protein kaput isoform X1 [K02223; EC 2.3.1.48]
  BMAL1 (112927053): aryl hydrocarbon receptor nuclear translocator-like protein 1 [K02296]
  PER2 (112908777): period circadian protein homolog 2 isoform X1 [K02633]
  GSK3B (112913469): glycogen synthase kinase-3 beta isoform X1 [K03083; EC 2.7.11.26]
  112908688: casein kinase I isoform X1 [K08960; EC 2.7.11.1]
  HLF (112917891): hepatic leukemia factor [K09057]
  ATXN2L (112929338): ataxin-2 [K23625]
  ATXN2 (112935173): ataxin-2 [K23625]
  LSM12 (112910649): protein LSM12 [K23643]

This pathway is Circadian rhythm - fly - Vulpes vulpes (red fox).
KEGG pathway vvp04711
Class: Organismal Systems > Environmental adaptation

Circadian rhythm is an internal biological clock, which enables to sustain an approximately 24-hour rhythm in the absence of environmental cues. In the fruit fly Drosophila melanogaster, seven genes that contribute to the central clock function are known: period (per), timeless (tim), Clock (Clk), cycle (cyc), vrille (vri), double-time (dbt), and shaggy (sgg). The core of the circadian clock consists of molecular feedback loops where per and tim gene products (PER and TIM proteins) eventually turn off their own transcription. The CLK/CYC heterodimer activates transcription of per and tim genes, while the PER and TIM repressor proteins accumulate in the cytoplasm. After nuclear entry of PER and TIM, transcription is inhibited by direct binding of the PER/TIM heterodimer to the CLK/CYC heterodimer. This shutoff lasts until the PER and TIM proteins are degraded allowing a new round of transcription to occur.
